LPS lipid A biosynthesis in Agromyces fucosus

Class: Bacterial outer membrane biogenesis. Proteins placed by automatic annotation (unreviewed entries).

Member: UDP-N-acetylglucosamine diphosphorylase (EC 2.7.7.23); glucosamine-1-phosphate N-acetyltransferase (EC 2.3.1.157). Genes: glmU (ESP57_18045, A0A4Q2JGJ7)
  N-acetyl-alpha-D-glucosamine 1-phosphate + UTP + H(+) = UDP-N-acetyl-alpha-D-glucosamine + diphosphate [RHEA:13509]
  alpha-D-glucosamine 1-phosphate + acetyl-CoA = N-acetyl-alpha-D-glucosamine 1-phosphate + CoA + H(+) [RHEA:13725]
